Exchange and demand reactions in Paludisphaera borealis PX4
Subsystem of EMBL GEMs Paludisphaera borealis PX4, a genome-scale metabolic model of Paludisphaera borealis PX4. It holds 134 reactions.

Boundary reactions, extracellular space, both ways: (S)-Propane-1,2-diol; D-Glucose; H2O; H+; 2-Phosphoglycolate; L-Leucine; 3 Hydroxyphenylacetic acid; 4-Hydroxybenzoate; Chloride; L-Arabinose; Acetaldehyde; Acetate; N-Acetylneuraminate; Phosphate; Adenosine; Inosine; Ammonium; L-Malate; D-Alanyl-D-alanine; L-Arginine; N-Acetyl-D-glucosamine(anhydrous)N-Acetylmuramic acid; D Arabinose; Fe3+; L-Lysine; Ornithine; Potassium; L-Proline; Methanol; Butyrate (n-C4:0); Benzaldehyde; Benzoate; Calcium; Choline sulfate; Citrate; Magnesium; Mn2+; Co2+; Zinc; Succinate; Formate; Oxalate; CO2; Cu2+; O2; L-Glutamate; Cytidine; Diacetyl; Deoxyadenosine; Deoxyinosine; Decanoate (n-C10:0); Deoxycytidine; Deoxyguanosine; D-Lactate; Deoxyribose; Deoxyuridine; D-Galacturonate; Ethanol; H2; Fe2+; D-Fructose; L-Fucose; Fumarate; D-Glucose 1-phosphate; Alpha-D-Galactose 1-phosphate; D-Galactonate; D Galactarate; D-Galactarate; Galactitol; Reduced glutathione; D-Gluconate; D-Glucarate; D-Glucuronate; D-Glyceraldehyde; Glycine betaine; Glycolate; Glycerol; 4-Amino-4-deoxy-L-arabinose modified core oligosaccharide lipid A (G. metallireducens, variant 1); 4-Amino-4-deoxy-L-arabinose modified core oligosaccharide lipid A (G. metallireducens, variant 2); Guanosine; Oxidized glutathione; Hydrogen peroxide; Guanine; Hydrogen sulfide; Hexanesulfonate; 4-Hydroxyphenylacetate; Hypoxanthine; Taurine; Isobutyrate; L-Isoleucine; Myo-Inositol; KDO(2)-lipid IV(A); Alpha L Arabinan; Lactose; KDO(2)-lipid (A); L-Lactate; L-Lyxose; D-Malate; Maltohexaose; Undecaprenyl-diphospho-N-acetylmuramoyl-(N-acetylglucosamine)-L-ala-D-glu-meso-2,6-diaminopimeloyl-D-ala-D-ala; Nitrous oxide; NMN; Nitrite; N Ribosylnicotinamide C11H15N2O5; Nitrate; Nitric oxide; Uridine; Undecaprenyl diphosphate galactose-rhamnose-mannose-abequose-acetyl; Octanoate (n-C8:0); Phthiocerol dimycocerosate A (Mtb); Propionate (n-C3:0); Putrescine; Pyruvate; Sulfate; L-Valine; Raffinose; Ribitol; Spermidine; Urea; D-Ribose; L-Rhamnose; Salmochelin-S4-Fe-III; Salmochelin-S4; Sulfur; Sucrose; D-tartrate; Thymidine; Toluene; Xanthosine; D-Xylose.

Boundary reactions, cytosol, leaves the system: P-Cresol; 4-Hydroxy-benzyl alcohol; 5'-deoxyribose; Heme O; Lipoate (protein bound).